L-tryptophan degradation via kynurenine pathway in Sulfoacidibacillus thermotolerans

Class: Amino-acid degradation. Proteins placed by automatic annotation (unreviewed entries).

Sub-pathway: L-kynurenine from L-tryptophan
Step 2 of 2: arylformamidase (EC 3.5.1.9). Genes: kynB (BM613_07255, A0A2U3D912)
  N-formyl-L-kynurenine + H2O = L-kynurenine + formate + H(+) [RHEA:13009]
